AMP biosynthesis via salvage pathway in Xenopus laevis

Class: Purine metabolism. Proteins placed by automatic annotation (unreviewed entries).

Sub-pathway: AMP from adenine
Step 1 of 1: adenine phosphoribosyltransferase (EC 2.4.2.7). Genes: Q0D266, LOC733395 (Q3B8F7), aprt.L (A0A8J0TXN8)
  AMP + diphosphate = 5-phospho-alpha-D-ribose 1-diphosphate + adenine [RHEA:16609]

Sub-pathway: AMP from adenosine
Step 1 of 1: adenosine kinase (EC 2.7.1.20). Genes: adk.S (Q6DJM1)
  adenosine + ATP = AMP + ADP + H(+) [RHEA:20824]

Not placed at a step:
Other members. Genes: adk.S (A0A8J0PY37)
